Tetrahydrofolate biosynthesis in Desulfosporosinus fructosivorans

Class: Cofactor biosynthesis. Proteins placed by automatic annotation (unreviewed entries).

Sub-pathway: 2-amino-4-hydroxy-6-hydroxymethyl-7,8-dihydropteridine diphosphate from 7,8-dihydroneopterin triphosphate
Step 3 of 4: dihydroneopterin aldolase (EC 4.1.2.25). Genes: folB (E4K67_18560, A0A4Z0R095)
  7,8-dihydroneopterin = 6-hydroxymethyl-7,8-dihydropterin + glycolaldehyde [RHEA:10540]
Step 4 of 4: 2-amino-4-hydroxy-6-hydroxymethyldihydropteridine diphosphokinase (EC 2.7.6.3). Genes: folK (E4K67_18555, A0A4Z0R132)
  6-hydroxymethyl-7,8-dihydropterin + ATP = (7,8-dihydropterin-6-yl)methyl diphosphate + AMP + H(+) [RHEA:11412]

Sub-pathway: 7,8-dihydrofolate from 2-amino-4-hydroxy-6-hydroxymethyl-7,8-dihydropteridine diphosphate and 4-aminobenzoate
Step 1 of 2: dihydropteroate synthase (EC 2.5.1.15). Genes: folP (E4K67_18565, A0A4Z0R097)
  (7,8-dihydropterin-6-yl)methyl diphosphate + 4-aminobenzoate = 7,8-dihydropteroate + diphosphate [RHEA:19949]
